Path2Models BMID000000141986: Pyruvate metabolism
Organism: Entamoeba histolytica HM-1:IMSS
11 reactions and 10 genes.
The model assigns no subsystems; reactions are grouped by the KEGG pathway of their KEGG reaction, so a group may be only a fragment of its pathway. Arrows are two-way because the pipeline did not curate directions.

1. ATP:acetate phosphotransferase (MNXR390_i), EC 2.7.2.1, 2.7.2.15
   acetyl phosphate(2-) + ADP <-> acetate + ATP  (intracellular)
   Genes: EHI_170010
   KEGG R00315

2. Acetaldehyde:NAD+ oxidoreductase (MNXR657_i), EC 1.17.1.4, 1.2.1.18, 1.2.1.19, 1.2.1.21, 1.2.1.22, 1.2.1.24, 1.2.1.28, 1.2.1.3, 1.2.1.31, 1.2.1.32, 1.2.1.36, 1.2.1.39, 1.2.1.41, 1.2.1.46, 1.2.1.47, 1.2.1.48, 1.2.1.5, 1.2.1.69, 1.2.1.8, 1.5.1.12
   H2O + acetaldehyde + NAD(+) <-> 2 H(+) + NADH(2-) + acetate  (intracellular)
   Genes: EHI_042140
   KEGG R00710

3. Acetaldehyde:NADP+ oxidoreductase (MNXR658_i), EC 1.2.1.3, 1.2.1.4, 1.2.1.5
   H2O + NADP(+) + acetaldehyde <-> 2 H(+) + acetate + NADPH  (intracellular)
   Genes: EHI_042140
   KEGG R00711

4. diphosphate:acetate phosphotransferase (MNXR8294_i), EC 2.7.2.12
   acetyl phosphate(2-) + phosphate <-> diphosphate(3-) + acetate  (intracellular)
   Genes: EHI_170010
   KEGG R00320

5. ATP:pyruvate,phosphate phosphotransferase (MNXR4389_i), EC 2.7.9.1
   pyruvate + ATP + phosphate <-> H(+) + diphosphate(3-) + AMP + phosphoenolpyruvate  (intracellular)
   Genes: EHI_009530
   KEGG R00206

6. ATP:pyruvate 2-O-phosphotransferase (MNXR4545_i), EC 2.7.1.40
   pyruvate + ATP <-> H(+) + ADP + phosphoenolpyruvate  (intracellular)
   Genes: EHI_098420 or EHI_104360
   KEGG R00200

7. NTP:pyruvate O2-phosphotransferase (MNXR15015_i), EC 2.7.1.40
   pyruvate + ribonucleoside triphosphate <-> ribonucleoside diphosphate + phosphoenolpyruvate  (intracellular)
   Genes: EHI_098420
   KEGG R02320

8. ATP:pyruvate,water phosphotransferase (MNXR4414_i), EC 2.7.9.2
   H2O + pyruvate + ATP <-> 2 H(+) + AMP + phosphoenolpyruvate + phosphate  (intracellular)
   Genes: EHI_098420
   KEGG R00199

9. (S)-malate:NAD+ oxidoreductase (decarboxylating) (MNXR3470_i), EC 1.1.1.38, 1.1.1.39, 1.1.1.40, 4.1.1.3
   NAD(+) + (S)-malate <-> NADH(2-) + CO(2) + pyruvate  (intracellular)
   Genes: EHI_044970
   KEGG R00214

10. (S)-malate:NAD+ oxidoreductase (MNXR3464_i), EC 1.1.1.299, 1.1.1.37, 1.1.1.38
   H(+) + NADH(2-) + oxaloacetate <-> NAD(+) + (S)-malate  (intracellular)
   Genes: EHI_030810 or EHI_067860 or EHI_152670
   KEGG R00342

11. acetaldehyde:NAD+ oxidoreductase (CoA-acetylating) (MNXR353_i), EC 1.2.1.10
   H(+) + NADH(2-) + acetyl-CoA(4-) <-> CoA + acetaldehyde + NAD(+)  (intracellular)
   Genes: EHI_150490
   KEGG R00228